One subsystem of EMBL GEMs Galbibacter marinus ck I2 15, a genome-scale metabolic model of Galbibacter marinus ck I2 15: 8 reactions and 9 genes.
The model file names no subsystems; reactions are grouped by the subsystem or pathway that their identifiers have in BiGG, VMH, KEGG or MetaCyc, so a group may be only a fragment of its pathway.

reaction | equation | compartment | EC | gene rule | PMID
D-serine dehydrogenase | NADP+ + D-Serine <=> 2-Aminomalonate semialdehyde + H+ + NADPH | cytosol | - | WP_008991613.1 | -
L-serine dehydrogenase | NADP+ + L-Serine <=> 2-Aminomalonate semialdehyde + H+ + NADPH | cytosol | 1.1.1.276 | WP_008991613.1 | -
Glycine hydroxymethyltransferase, reversible | L-Serine + 5,6,7,8-Tetrahydrofolate <=> Glycine + H2O + 5,10-Methylenetetrahydrofolate | cytosol | 2.1.2.1 | WP_008990642.1 | -
Glycine C-acetyltransferase | Acetyl-CoA + Glycine <=> L-2-Amino-3-oxobutanoate + CoA | cytosol | 2.3.1.37 | WP_008990014.1 or WP_008990206.1 or WP_008990738.1 | -
Glycerate kinase | ATP + (R)-Glycerate => D-Glycerate 2-phosphate + ADP + H+ | cytosol | 2.7.1.31 | - | -
Phosphoglycerate dehydrogenase | 3-Phospho-D-glycerate + NAD+ => 3-Phosphohydroxypyruvate + H+ + NADH | cytosol | 1.1.1.95 | WP_008990608.1 or WP_008991592.1 | -
Phosphoserine transaminase | 3-Phosphohydroxypyruvate + L-Glutamate => 2-Oxoglutarate + O-Phospho-L-serine | cytosol | 2.6.1.52 | WP_008990607.1 | -
L-serine deaminase | L-Serine => Ammonium + Pyruvate | cytosol | 4.3.1.19 | WP_008991977.1 | -

Subsystem: Glycine and Serine Metabolism